Membrane Lipid Metabolism in Clostridium fallax DSM 2631
Subsystem of EMBL GEMs Clostridium fallax DSM 2631, a genome-scale metabolic model of Clostridium fallax DSM 2631. It holds 38 reactions and 12 genes.
The model file names no subsystems; reactions are grouped by the subsystem or pathway that their identifiers have in BiGG, VMH, KEGG or MetaCyc, so a group may be only a fragment of its pathway.

reaction | equation | compartment | EC | gene rule | PMID
Acyl-CoA dehydrogenase (octanoyl-CoA) | FAD + Octanoyl-CoA (n-C8:0CoA) <-> FADH2 + Trans-Oct-2-enoyl-CoA | cytosol | 1.3.99.3 | - | -
3-hydroxyacyl-CoA dehydratase (3-hydroxyoctanoyl-CoA) | (S)-3-Hydroxyoctanoyl-CoA <-> H2O + Trans-Oct-2-enoyl-CoA | cytosol | 4.2.1.74 | WP_072897217.1 | -
Acyl-CoA dehydrogenase (tetradecanoyl-CoA) | FAD + Tetradecanoyl-CoA (n-C14:0CoA) <-> FADH2 + Trans-Tetradec-2-enoyl-CoA | cytosol | 1.3.99.3 | - | -
3-cis-2-trans-enoyl-CoA isomerase | Tetradecenoyl-CoA (n-C14:1CoA) <-> Trans-Tetradec-2-enoyl-CoA | cytosol | 5.3.3.8 | WP_072893774.1 or WP_072897217.1 | -
3-hydroxyacyl-CoA dehydratase (3-hydroxytetradecanoyl-CoA) | (S)-3-Hydroxytetradecanoyl-CoA <-> H2O + Trans-Tetradec-2-enoyl-CoA | cytosol | 4.2.1.74 | WP_072897217.1 | -
3-cis-2-trans-enoyl-CoA isomerase | Hexadecenoyl-CoA (n-C16:1CoA) <-> Trans-Hexadec-2-enoyl-CoA | cytosol | 5.3.3.8 | WP_072893774.1 or WP_072897217.1 | -
3-hydroxyacyl-CoA dehydratase (3-hydroxyhexadecanoyl-CoA) | (S)-3-Hydroxyhexadecanoyl-CoA <-> H2O + Trans-Hexadec-2-enoyl-CoA | cytosol | 4.2.1.74 | WP_072897217.1 | -
3-cis-2-trans-enoyl-CoA isomerase | Octadecenoyl-CoA (n-C18:1CoA) <-> Trans-Octadec-2-enoyl-CoA | cytosol | 5.3.3.8 | WP_072893774.1 or WP_072897217.1 | -
3-hydroxyacyl-CoA dehydratase (3-hydroxyoctadecanoyl-CoA) | (S)-3-Hydroxyoctadecanoyl-CoA <-> H2O + Trans-Octadec-2-enoyl-CoA | cytosol | 4.2.1.134 | WP_072897217.1 | -
Acetyl-CoA C-acetyltransferase | 2 Acetyl-CoA <-> Acetoacetyl-CoA + CoA | cytosol | 2.3.1.9 | WP_072895827.1 | -
3-hydroxyacyl-CoA dehydrogenase (acetoacetyl-CoA) | Acetoacetyl-CoA + H+ + NADH <-> (S)-3-Hydroxybutanoyl-CoA + NAD+ | cytosol | 1.1.1.35 | WP_072897209.1 | -
3-hydroxyacyl-CoA dehydratase (3-hydroxybutanoyl-CoA) | (S)-3-Hydroxybutanoyl-CoA <-> Crotonoyl-CoA + H2O | cytosol | 4.2.1.55 | WP_072897217.1 | -
3-hydroxyacyl-CoA dehydrogenase (acetoacetyl-CoA) | (S)-3-Hydroxybutanoyl-CoA + NAD+ -> Acetoacetyl-CoA + H+ + NADH | cytosol | 1.1.1.35 | WP_072893774.1 | -
Acetyl-CoA C-acyltransferase (butanoyl-CoA) (r) | Acetyl-CoA + Butanoyl-CoA <-> 3-Oxohexanoyl-CoA + CoA | cytosol | 2.3.1.9 | WP_072895827.1 | -
3-hydroxyacyl-CoA dehydrogenase (3-oxohexanoyl-CoA) | 3-Oxohexanoyl-CoA + H+ + NADH <-> (S)-3-Hydroxyhexanoyl-CoA + NAD+ | cytosol | 1.1.1.35 | WP_072897209.1 | -
3-hydroxyacyl-CoA dehydratase (3-hydroxyhexanoyl-CoA) | (S)-3-Hydroxyhexanoyl-CoA <-> H2O + Trans-Hex-2-enoyl-CoA | cytosol | 4.2.1.74 | WP_072897217.1 | -
3-hydroxyacyl-CoA dehydrogenase (3-oxohexanoyl-CoA) | (S)-3-Hydroxyhexanoyl-CoA + NAD+ -> 3-Oxohexanoyl-CoA + H+ + NADH | cytosol | 1.1.1.35 | WP_072893774.1 | -
Acetyl-CoA C-acyltransferase (hexanoyl-CoA) (r) | Acetyl-CoA + Hexanoyl-CoA (n-C6:0CoA) <-> 3-Oxooctanoyl-CoA + CoA | cytosol | 2.3.1.9 | - | -
3-hydroxyacyl-CoA dehydrogenase (3-oxooctanoyl-CoA) | 3-Oxooctanoyl-CoA + H+ + NADH <-> (S)-3-Hydroxyoctanoyl-CoA + NAD+ | cytosol | 1.1.1.35 | WP_072897209.1 | -
3-hydroxyacyl-CoA dehydrogenase (3-oxooctanoyl-CoA) | (S)-3-Hydroxyoctanoyl-CoA + NAD+ -> 3-Oxooctanoyl-CoA + H+ + NADH | cytosol | 1.1.1.35 | WP_072893774.1 | -
Acetyl-CoA C-acyltransferase (tetradecanoyl-CoA) (r) | Acetyl-CoA + Tetradecanoyl-CoA (n-C14:0CoA) <-> 3-Oxohexadecanoyl-CoA + CoA | cytosol | 2.3.1.9 | - | -
3-hydroxyacyl-CoA dehydrogenase (3-oxohexadecanoyl-CoA) | 3-Oxohexadecanoyl-CoA + H+ + NADH <-> (S)-3-Hydroxyhexadecanoyl-CoA + NAD+ | cytosol | 1.1.1.35 | WP_072897209.1 | -
3-hydroxyacyl-CoA dehydrogenase (3-oxohexadecanoyl-CoA) | (S)-3-Hydroxyhexadecanoyl-CoA + NAD+ -> 3-Oxohexadecanoyl-CoA + H+ + NADH | cytosol | 1.1.1.35 | WP_072893774.1 | -
Acetyl-CoA acyltransferase (hexadecanoyl-CoA), (r) | 3-Oxooctadecanoyl-CoA + CoA <-> Acetyl-CoA + Palmitoyl-CoA (n-C16:0CoA) | cytosol | - | - | -
Acetyl-CoA carboxylase | Acetyl-CoA + ATP + Bicarbonate -> ADP + H+ + Malonyl-CoA + Phosphate | cytosol | 6.4.1.2 | WP_072894901.1 and WP_072894904.1 and WP_072894909.1 and WP_072894915.1 | -
Malonyl-CoA-ACP transacylase | Acyl carrier protein + Malonyl-CoA <-> CoA + Malonyl-[acyl-carrier protein] | cytosol | 2.3.1.86 | WP_072893876.1 and WP_072894927.1 | -
Beta-ketoacyl-ACP synthase | Acetyl-ACP + H+ + Malonyl-[acyl-carrier protein] -> Acyl carrier protein + Acetoacetyl-ACP + CO2 | cytosol | 2.3.1.86 | WP_072894918.1 | -
Acetyl-CoA ACP transacylase | Acyl carrier protein + Acetyl-CoA <-> Acetyl-ACP + CoA | cytosol | 2.3.1.86 | WP_072893876.1 and WP_072894939.1 | -
Beta-ketoacyl-ACP synthase (2) | Acetyl-CoA + H+ + Malonyl-[acyl-carrier protein] -> Acetoacetyl-ACP + CO2 + CoA | cytosol | 2.3.1.180 | WP_072894939.1 | -
3-hydroxyacyl-CoA dehydratase (3-hydroxydecanoyl-CoA) | (S)-3-Hydroxydecanoyl-CoA <-> Trans-Dec-2-enoyl-CoA + H2O | cytosol | 4.2.1.74 | WP_072897217.1 | -
3-hydroxyacyl-CoA dehydrogenase (3-oxodecanoyl-CoA) | 3-Oxodecanoyl-CoA + H+ + NADH <-> (S)-3-Hydroxydecanoyl-CoA + NAD+ | cytosol | 1.1.1.35 | WP_072897209.1 | -
3-hydroxyacyl-CoA dehydrogenase (3-oxodecanoyl-CoA) | (S)-3-Hydroxydecanoyl-CoA + NAD+ -> 3-Oxodecanoyl-CoA + H+ + NADH | cytosol | 1.1.1.35 | WP_072893774.1 | -
3-hydroxyacyl-CoA dehydrogenase (3-oxododecanoyl-CoA) | 3-Oxododecanoyl-CoA + H+ + NADH <-> (S)-3-Hydroxydodecanoyl-CoA + NAD+ | cytosol | 1.1.1.35 | WP_072897209.1 | -
3-hydroxyacyl-CoA dehydrogenase (3-oxododecanoyl-CoA) | (S)-3-Hydroxydodecanoyl-CoA + NAD+ -> 3-Oxododecanoyl-CoA + H+ + NADH | cytosol | 1.1.1.35 | WP_072893774.1 | -
3-hydroxyacyl-CoA dehydrogenase (3-oxotetradecanoyl-CoA) | 3-Oxotetradecanoyl-CoA + H+ + NADH <-> (S)-3-Hydroxytetradecanoyl-CoA + NAD+ | cytosol | 1.1.1.35 | WP_072897209.1 | -
3-hydroxyacyl-CoA dehydrogenase (3-oxotetradecanoyl-CoA) | (S)-3-Hydroxytetradecanoyl-CoA + NAD+ -> 3-Oxotetradecanoyl-CoA + H+ + NADH | cytosol | 1.1.1.35 | WP_072893774.1 | -
3-hydroxyacyl-CoA dehydrogenase (3-oxooctadecanoyl-CoA), peroxisomal | 3-Oxooctadecanoyl-CoA + H+ + NADH <-> (S)-3-Hydroxyoctadecanoyl-CoA + NAD+ | cytosol | 1.1.1.35 | WP_072897209.1 | -
3-hydroxyacyl-CoA dehydrogenase (3-oxooctadecanoyl-CoA) | (S)-3-Hydroxyoctadecanoyl-CoA + NAD+ -> 3-Oxooctadecanoyl-CoA + H+ + NADH | cytosol | 1.1.1.35 | WP_072893774.1 | -

Genes: WP_072895827.1, WP_072894901.1, WP_072894904.1, WP_072894909.1, WP_072894915.1, WP_072893876.1, WP_072894939.1, WP_072893774.1, WP_072897217.1, WP_072897209.1, WP_072894918.1, WP_072894927.1